MapMan bin: DNA damage response > nucleotide excision repair (NER) > transcription-coupled nucleotide excision repair (TC-NER) > DNA repair protein (CSB/ERCC6)
Species: Physcomitrium patens
Database: MapMan bin assignment (PLAZA 5.0)
Identifier: 14.6.2.2
Parent bin: DNA damage response > nucleotide excision repair (NER) > transcription-coupled nucleotide excision repair (TC-NER)

Genes assigned to this bin (1):
- LOC112292331 (DNA excision repair protein CSB)
